Coenzyme metabolism > chlorophyll metabolism > chlorophyll biosynthesis > chlorophyll synthase (CHLG)
Tarenaya hassleriana, MapMan bin assignment (PLAZA 5.0)

Identifier: 7.13.1.5
Parent bin: Coenzyme metabolism > chlorophyll metabolism > chlorophyll biosynthesis

Genes assigned to this bin (1):
- THA.LOC104805975
